Cobalamin transport and metabolism - Breviolum minutum Mf 1.05b.01 (Symbiodinium minutum Mf 1.05b.01)
KEGG pathway smin04980
Organism: Breviolum minutum Mf 1.05b.01 (Symbiodinium minutum Mf 1.05b.01) (Eukaryotes > Eukaryota > Sar > Alveolata)
Projected from a reference pathway through KEGG orthologs, so not all of it need apply to this organism.
Class: Organismal Systems > Digestive system

## Interactions and regulation (reference wiring, genes placed by orthology)
Cob(II)alamin binds symbB.v1.2.022003.t1.
Cob(II)alamin activates symbB.v1.2.022003.t1 by binding.
symbB.v1.2.022003.t1 changes state to Cob(II)alamin.

## Genes
symbB.v1.2.035000.t1 (v1.2.035000.t1): - [K14617]
symbB.v1.2.012572.t1 (v1.2.012572.t1): - [K14617]
symbB.v1.2.022003.t1 (v1.2.022003.t1): - [K26006]
symbB.v1.2.000348.t1 (v1.2.000348.t1): - [K00548; EC 2.1.1.13]
symbB.v1.2.032296.t1 (v1.2.032296.t1): - [K00548; EC 2.1.1.13]
